A KEGG organism pathway
Organism: Shewanella cyperi (Prokaryotes > Bacteria > other Gammaproteobacteria > Shewanella)
The steps and any description are KEGG's general ones. This genome's genes are matched to them by orthology.
Only part of this genome's gene assignments is listed here.

Reaction sequence 1:
Step 1: Phosphoenolpyruvate + CO2 => Oxaloacetate. Orthophosphate + Oxaloacetate <=> H2O + Phosphoenolpyruvate + CO2 (R00345, EC 4.1.1.31). Catalysed by phosphoenolpyruvate carboxylase: ppc (JYB88_01235).
Step 2: Oxaloacetate => (S)-Malate. (S)-Malate + NAD+ <=> Oxaloacetate + NADH + H+ (R00342, EC 1.1.1.37). Catalysed by malate dehydrogenase: mdh (JYB88_14595).

Reaction sequence 2 (genes listed for only part of it):
Step 1: CO2 + D-Ribulose 1,5-bisphosphate => 3-Phospho-D-glycerate. Reaction R00024.
Step 2: 3-Phospho-D-glycerate => 3-Phospho-D-glyceroyl phosphate. ATP + 3-Phospho-D-glycerate <=> ADP + 3-Phospho-D-glyceroyl phosphate (R01512, EC 2.7.2.3). Catalysed by phosphoglycerate kinase: JYB88_13630.
Step 3: 3-Phospho-D-glyceroyl phosphate => D-Glyceraldehyde 3-phosphate. D-Glyceraldehyde 3-phosphate + Orthophosphate + NAD+ <=> 3-Phospho-D-glyceroyl phosphate + NADH + H+ (R01061, EC 1.2.1.12). Catalysed by glyceraldehyde 3-phosphate dehydrogenase (phosphorylating): gap (JYB88_08615), JYB88_08625.
Step 4: D-Glyceraldehyde 3-phosphate <=> Glycerone phosphate (R01015, EC 5.3.1.1). Catalysed by triosephosphate isomerase (TIM): JYB88_04365.
Step 5: D-Glyceraldehyde 3-phosphate + Glycerone phosphate => D-Fructose 1,6-bisphosphate. Reaction R01068.
Step 6: D-Fructose 1,6-bisphosphate => D-Fructose 6-phosphate. D-Fructose 1,6-bisphosphate + H2O <=> D-Fructose 6-phosphate + Orthophosphate (R00762, EC 3.1.3.11). Catalysed by fructose-1,6-bisphosphatase I: JYB88_02500.
Step 7: D-Fructose 6-phosphate + D-Glyceraldehyde 3-phosphate <=> D-Erythrose 4-phosphate + D-Xylulose 5-phosphate (R01067, EC 2.2.1.1). Catalysed by transketolase: tkt (JYB88_13640).
Step 8: D-Erythrose 4-phosphate + Glycerone phosphate => Sedoheptulose 1,7-bisphosphate. Reaction R01829.
Step 9: From the product of step 7: D-Erythrose 4-phosphate + D-Fructose 6-phosphate => Sedoheptulose 7-phosphate + D-Glyceraldehyde 3-phosphate. Sedoheptulose 7-phosphate + D-Glyceraldehyde 3-phosphate <=> D-Erythrose 4-phosphate + D-Fructose 6-phosphate (R08575, EC 2.2.1.2). Catalysed by transaldolase: tal (JYB88_04140).
Step 10: From the product of step 8: Sedoheptulose 1,7-bisphosphate => Sedoheptulose 7-phosphate. Reaction R01845.
Step 11: Sedoheptulose 7-phosphate + D-Glyceraldehyde 3-phosphate <=> D-Ribose 5-phosphate + D-Xylulose 5-phosphate (R01641, EC 2.2.1.1). Catalysed by transketolase: tkt.
Step 12: D-Ribose 5-phosphate <=> D-Ribulose 5-phosphate (R01056, EC 5.3.1.6). Catalysed by ribose 5-phosphate isomerase A: rpiA (JYB88_03430).
Step 13: From the product of step 11: D-Xylulose 5-phosphate => D-Ribulose 5-phosphate. D-Ribulose 5-phosphate <=> D-Xylulose 5-phosphate (R01529, EC 5.1.3.1). Catalysed by ribulose-phosphate 3-epimerase: rpe (JYB88_17000).
Step 14: D-Ribulose 5-phosphate => D-Ribulose 1,5-bisphosphate. Reaction R01523.

Further reactions:
  Oxaloacetate => Phosphoenolpyruvate. ATP + Oxaloacetate <=> ADP + Phosphoenolpyruvate + CO2 (R00341, EC 4.1.1.49). Catalysed by phosphoenolpyruvate carboxykinase (ATP): JYB88_00735.

Name of this pathway: Carbon fixation in photosynthetic organisms - Shewanella cyperi
KEGG pathway scyp00710
Class: Metabolism > Energy metabolism

Modules complete in this genome:
  CAM (Crassulacean acid metabolism), dark (M00168)
